L-leucine degradation in Aspergillus felis

Class: Amino-acid degradation. Proteins placed by automatic annotation (unreviewed entries).

Sub-pathway: (S)-3-hydroxy-3-methylglutaryl-CoA from 3-isovaleryl-CoA
Step 2 of 3: methylcrotonoyl-CoA carboxylase (EC 6.4.1.4). Genes: CNMCM7691_005930 (A0A8H6QPA7), CNMCM7691_009487 (A0A8H6QX13)
  3-methylbut-2-enoyl-CoA + hydrogencarbonate + ATP = 3-methyl-(2E)-glutaconyl-CoA + ADP + phosphate + H(+) [RHEA:13589]

Not placed at a step:
Member: propionyl-CoA carboxylase (EC 6.4.1.3). Genes: CNMCM7691_007288 (A0A8H6QM73)
  propanoyl-CoA + hydrogencarbonate + ATP = (S)-methylmalonyl-CoA + ADP + phosphate + H(+) [RHEA:23720]
  butanoyl-CoA + hydrogencarbonate + ATP = (2S)-ethylmalonyl-CoA + ADP + phosphate + H(+) [RHEA:59520]
